AGORA2 Lachnospiraceae nov ERR1204066: Glycerophospholipid metabolism (part 2 of 2)
Organism: Lachnospiraceae nov ERR1204066
165 reactions and 21 genes.
Reactions are grouped by the subsystem they have in other AGORA2 strains.

86. anteisopentadecanoyl-CDPdiacylglycerol-serine O-phosphatidyltransferase (PSSAAI15), EC 2.7.8.8
   CDP-1,2-dianteisopentadecanoylglycerol (12-methyl-tetradecanoyl, anteiso-C15) + L-serine → CMP + H+ + Phosphatidylserine (12-methyl-tetradecanoyl, anteiso-C15)  (cytoplasm)
   Genes: ERR1204066.contigs.RAST.CDS.290

87. anteisopentadecanoyl-phosphatidylserine decarboxylase (PSDAI15), EC 4.1.1.65
   H+ + Phosphatidylserine (12-methyl-tetradecanoyl, anteiso-C15) → CO2 + Phosphatidylethanolamine (12-methyl-tetradecanoyl, anteiso-C15)  (cytoplasm)
   Genes: ERR1204066.contigs.RAST.CDS.291

88. anteisoheptadecanoyl-glycerol-3-phosphate O-acyltransferase (G3PATAI17), EC 2.3.1.15
   fa12coa,Anteiso-C17:0 CoA Anteisoheptadecanoyl-CoA + Glycerol 3-phosphate → 1-anteisoheptadecanoyl-sn-glycerol 3-phosphate (14-methyl-hexadecanoyl, anteiso-C17) + CoA  (cytoplasm)
   Genes: ERR1204066.contigs.RAST.CDS.1957 and ERR1204066.contigs.RAST.CDS.1932

89. anteisoheptadecanoyl-1-acylglycerol-3-phosphate O-acyltransferase (ACOAAGPATAI17), EC 2.3.1.51
   1-anteisoheptadecanoyl-sn-glycerol 3-phosphate (14-methyl-hexadecanoyl, anteiso-C17) + fa12coa,Anteiso-C17:0 CoA Anteisoheptadecanoyl-CoA → CoA + 1,2-dianteisoheptadecanoyl-sn-glycerol 3-phosphate (14-methyl-hexadecanoyl, anteiso-C17)  (cytoplasm)
   Genes: ERR1204066.contigs.RAST.CDS.1052

90. anteisoheptadecanoyl-phosphatidate cytidylyltransferase (DASYNAI17), EC 2.7.7.41
   CTP + H+ + 1,2-dianteisoheptadecanoyl-sn-glycerol 3-phosphate (14-methyl-hexadecanoyl, anteiso-C17) → CDP-1,2-dianteisoheptadecanoylglycerol (14-methyl-hexadecanoyl, anteiso-C17) + Diphosphate  (cytoplasm)
   Genes: ERR1204066.contigs.RAST.CDS.250

91. anteisoheptadecanoyl-CDPdiacylglycerolsn-glycerol-3-phosphate 3-phosphatidyltransferase (PGSAAI17), EC 2.7.8.5
   CDP-1,2-dianteisoheptadecanoylglycerol (14-methyl-hexadecanoyl, anteiso-C17) + Glycerol 3-phosphate → CMP + H+ + Phosphatidylglycerophosphate (14-methyl-hexadecanoyl, anteiso-C17)  (cytoplasm)
   Genes: ERR1204066.contigs.RAST.CDS.481 or ERR1204066.contigs.RAST.CDS.1999 or ERR1204066.contigs.RAST.CDS.2095

92. anteisoheptadecanoyl-Phosphatidylglycerophosphate phosphohydrolase (PGPPAI17), EC 3.1.3.27
   H2O + Phosphatidylglycerophosphate (14-methyl-hexadecanoyl, anteiso-C17) → Phosphatidylglycerol (14-methyl-hexadecanoyl, anteiso-C17) + phosphate  (cytoplasm)
   Genes: ERR1204066.contigs.RAST.CDS.2479 or ERR1204066.contigs.RAST.CDS.2600

93. anteisoheptadecanoyl-CDPdiacylglycerol-serine O-phosphatidyltransferase (PSSAAI17), EC 2.7.8.8
   CDP-1,2-dianteisoheptadecanoylglycerol (14-methyl-hexadecanoyl, anteiso-C17) + L-serine → CMP + H+ + Phosphatidylserine (14-methyl-hexadecanoyl, anteiso-C17)  (cytoplasm)
   Genes: ERR1204066.contigs.RAST.CDS.290

94. anteisoheptadecanoyl-phosphatidylserine decarboxylase (PSDAI17), EC 4.1.1.65
   H+ + Phosphatidylserine (14-methyl-hexadecanoyl, anteiso-C17) → CO2 + Phosphatidylethanolamine (14-methyl-hexadecanoyl, anteiso-C17)  (cytoplasm)
   Genes: ERR1204066.contigs.RAST.CDS.291

95. isotetradecanoyl-glycerol-3-phosphate O-acyltransferase (G3PATI14), EC 2.3.1.15
   Glycerol 3-phosphate + H+ + fa1coa,Iso-C14:0 CoA Isotetradecanoyl-CoA → 1-isotetradecanoyl-sn-glycerol 3-phosphate (12-methyl-tridecanoyl, iso-C14) + CoA  (cytoplasm)
   Genes: ERR1204066.contigs.RAST.CDS.1932 and ERR1204066.contigs.RAST.CDS.1957

96. isotetradecanoyl-1-acylglycerol-3-phosphate O-acyltransferase (ACOAAGPATI14), EC 2.3.1.51
   1-isotetradecanoyl-sn-glycerol 3-phosphate (12-methyl-tridecanoyl, iso-C14) + fa1coa,Iso-C14:0 CoA Isotetradecanoyl-CoA → CoA + H+ + 1,2-diisotetradecanoyl-sn-glycerol 3-phosphate (12-methyl-tridecanoyl, iso-C14)  (cytoplasm)
   Genes: ERR1204066.contigs.RAST.CDS.1052

97. isotetradecanoyl-phosphatidate cytidylyltransferase (DASYNI14), EC 2.7.7.41
   CTP + H+ + 1,2-diisotetradecanoyl-sn-glycerol 3-phosphate (12-methyl-tridecanoyl, iso-C14) → CDP-1,2-diisotetradecanoylglycerol (12-methyl-tridecanoyl, iso-C14) + Diphosphate  (cytoplasm)
   Genes: ERR1204066.contigs.RAST.CDS.250

98. isotetradecanoyl-CDPdiacylglycerolsn-glycerol-3-phosphate 3-phosphatidyltransferase (PGSAI14), EC 2.7.8.5
   CDP-1,2-diisotetradecanoylglycerol (12-methyl-tridecanoyl, iso-C14) + Glycerol 3-phosphate → CMP + H+ + Phosphatidylglycerophosphate (12-methyltridecanoyl, iso-C14)  (cytoplasm)
   Genes: ERR1204066.contigs.RAST.CDS.481 or ERR1204066.contigs.RAST.CDS.2095 or ERR1204066.contigs.RAST.CDS.1999

99. isotetradecanoyl-Phosphatidylglycerophosphate phosphohydrolase (PGPPI14), EC 3.1.3.27
   H2O + Phosphatidylglycerophosphate (12-methyltridecanoyl, iso-C14) → Phosphatidylglycerol (12-methyltridecanoyl, iso-C14) + phosphate  (cytoplasm)
   Genes: ERR1204066.contigs.RAST.CDS.2479 or ERR1204066.contigs.RAST.CDS.2600

100. isotetradecanoyl-CDPdiacylglycerol-serine O-phosphatidyltransferase (PSSAI14), EC 2.7.8.8
   CDP-1,2-diisotetradecanoylglycerol (12-methyl-tridecanoyl, iso-C14) + L-serine → CMP + H+ + Phosphatidylserine (12-methyl-tridecanoyl, iso-C14)  (cytoplasm)
   Genes: ERR1204066.contigs.RAST.CDS.290

101. isotetradecanoyl-phosphatidylserine decarboxylase (PSDI14), EC 4.1.1.65
   H+ + Phosphatidylserine (12-methyl-tridecanoyl, iso-C14) → CO2 + Phosphatidylethanolamine (12-methyl-tridecanoyl, iso-C14)  (cytoplasm)
   Genes: ERR1204066.contigs.RAST.CDS.291

102. isopentadecanoyl-glycerol-3-phosphate O-acyltransferase (G3PATI15), EC 2.3.1.15
   Glycerol 3-phosphate + H+ + fa3coa,Iso-C15:0 CoA Isopentadecanoyl-CoA → 1-isopentadecanoyl-sn-glycerol 3-phosphate (13-methyl-tetradecanoyl, iso-C15) + CoA  (cytoplasm)
   Genes: ERR1204066.contigs.RAST.CDS.1932 and ERR1204066.contigs.RAST.CDS.1957

103. isopentadecanoyl-1-acylglycerol-3-phosphate O-acyltransferase (ACOAAGPATI15), EC 2.3.1.51
   1-isopentadecanoyl-sn-glycerol 3-phosphate (13-methyl-tetradecanoyl, iso-C15) + fa3coa,Iso-C15:0 CoA Isopentadecanoyl-CoA → CoA + H+ + 1,2-diisopentadecanoyl-sn-glycerol 3-phosphate (13-methyl-tetradecanoyl, iso-C15)  (cytoplasm)
   Genes: ERR1204066.contigs.RAST.CDS.1052

104. isopentadecanoyl-phosphatidate cytidylyltransferase (DASYNI15), EC 2.7.7.41
   CTP + H+ + 1,2-diisopentadecanoyl-sn-glycerol 3-phosphate (13-methyl-tetradecanoyl, iso-C15) → CDP-1,2-diisopentadecanoylglycerol (13-methyl-tetradecanoyl, iso-C15) + Diphosphate  (cytoplasm)
   Genes: ERR1204066.contigs.RAST.CDS.250

105. isopentadecanoyl-CDPdiacylglycerolsn-glycerol-3-phosphate 3-phosphatidyltransferase (PGSAI15), EC 2.7.8.5
   CDP-1,2-diisopentadecanoylglycerol (13-methyl-tetradecanoyl, iso-C15) + Glycerol 3-phosphate → CMP + H+ + Phosphatidylglycerophosphate (13-methyltetradecanoyl, iso-C15)  (cytoplasm)
   Genes: ERR1204066.contigs.RAST.CDS.2095 or ERR1204066.contigs.RAST.CDS.1999 or ERR1204066.contigs.RAST.CDS.481

106. isopentadecanoyl-Phosphatidylglycerophosphate phosphohydrolase (PGPPI15), EC 3.1.3.27
   H2O + Phosphatidylglycerophosphate (13-methyltetradecanoyl, iso-C15) → Phosphatidylglycerol (13-methyltetradecanoyl, iso-C15) + phosphate  (cytoplasm)
   Genes: ERR1204066.contigs.RAST.CDS.2600 or ERR1204066.contigs.RAST.CDS.2479

107. isopentadecanoyl-CDPdiacylglycerol-serine O-phosphatidyltransferase (PSSAI15), EC 2.7.8.8
   CDP-1,2-diisopentadecanoylglycerol (13-methyl-tetradecanoyl, iso-C15) + L-serine → CMP + H+ + Phosphatidylserine (13-methyl-tetradecanoyl, iso-C15)  (cytoplasm)
   Genes: ERR1204066.contigs.RAST.CDS.290

108. isopentadecanoyl-phosphatidylserine decarboxylase (PSDI15), EC 4.1.1.65
   H+ + Phosphatidylserine (13-methyl-tetradecanoyl, iso-C15) → CO2 + Phosphatidylethanolamine (13-methyl-tetradecanoyl, iso-C15)  (cytoplasm)
   Genes: ERR1204066.contigs.RAST.CDS.291

109. isohexadecanoyl-glycerol-3-phosphate O-acyltransferase (G3PATI16), EC 2.3.1.15
   Glycerol 3-phosphate + H+ + fa6coa,Iso-C16:0 CoA Isohexadecanoyl-CoA → 1-isohexadecanoyl-sn-glycerol 3-phosphate (14-methyl-pentadecanoyl, iso-C16) + CoA  (cytoplasm)
   Genes: ERR1204066.contigs.RAST.CDS.1957 and ERR1204066.contigs.RAST.CDS.1932

110. isohexadecanoyl-1-acylglycerol-3-phosphate O-acyltransferase (ACOAAGPATI16), EC 2.3.1.51
   1-isohexadecanoyl-sn-glycerol 3-phosphate (14-methyl-pentadecanoyl, iso-C16) + fa6coa,Iso-C16:0 CoA Isohexadecanoyl-CoA → CoA + H+ + 1,2-diisohexadecanoyl-sn-glycerol 3-phosphate (14-methyl-pentadecanoyl, iso-C16)  (cytoplasm)
   Genes: ERR1204066.contigs.RAST.CDS.1052

111. isohexadecanoyl-phosphatidate cytidylyltransferase (DASYNI16), EC 2.7.7.41
   CTP + H+ + 1,2-diisohexadecanoyl-sn-glycerol 3-phosphate (14-methyl-pentadecanoyl, iso-C16) → CDP-1,2-diisohexadecanoylglycerol (14-methyl-pentadecanoyl, iso-C16) + Diphosphate  (cytoplasm)
   Genes: ERR1204066.contigs.RAST.CDS.250

112. isohexadecanoyl-CDPdiacylglycerolsn-glycerol-3-phosphate 3-phosphatidyltransferase (PGSAI16), EC 2.7.8.5
   CDP-1,2-diisohexadecanoylglycerol (14-methyl-pentadecanoyl, iso-C16) + Glycerol 3-phosphate → CMP + H+ + Phosphatidylglycerophosphate (14-methylpentadecanoyl, iso-C16)  (cytoplasm)
   Genes: ERR1204066.contigs.RAST.CDS.481 or ERR1204066.contigs.RAST.CDS.2095 or ERR1204066.contigs.RAST.CDS.1999

113. isohexadecanoyl-Phosphatidylglycerophosphate phosphohydrolase (PGPPI16), EC 3.1.3.27
   H2O + Phosphatidylglycerophosphate (14-methylpentadecanoyl, iso-C16) → Phosphatidylglycerol (14-methylpentadecanoyl, iso-C16) + phosphate  (cytoplasm)
   Genes: ERR1204066.contigs.RAST.CDS.2600 or ERR1204066.contigs.RAST.CDS.2479

114. isohexadecanoyl-CDPdiacylglycerol-serine O-phosphatidyltransferase (PSSAI16), EC 2.7.8.8
   CDP-1,2-diisohexadecanoylglycerol (14-methyl-pentadecanoyl, iso-C16) + L-serine → CMP + H+ + Phosphatidylserine (14-methyl-pentadecanoyl, iso-C16)  (cytoplasm)
   Genes: ERR1204066.contigs.RAST.CDS.290

115. isohexadecanoyl-phosphatidylserine decarboxylase (PSDI16), EC 4.1.1.65
   H+ + Phosphatidylserine (14-methyl-pentadecanoyl, iso-C16) → CO2 + Phosphatidylethanolamine (14-methyl-pentadecanoyl, iso-C16)  (cytoplasm)
   Genes: ERR1204066.contigs.RAST.CDS.291

116. isoheptadecanoyl-glycerol-3-phosphate O-acyltransferase (G3PATI17), EC 2.3.1.15
   Glycerol 3-phosphate + fa11coa, Iso-C17:0 CoA Isoheptadecanoyl-CoA → 1-isoheptadecanoyl-sn-glycerol 3-phosphate (15-methyl-hexadecanoyl, iso-C17) + CoA  (cytoplasm)
   Genes: ERR1204066.contigs.RAST.CDS.1932 and ERR1204066.contigs.RAST.CDS.1957

117. isoheptadecanoyl-1-acylglycerol-3-phosphate O-acyltransferase (ACOAAGPATI17), EC 2.3.1.51
   1-isoheptadecanoyl-sn-glycerol 3-phosphate (15-methyl-hexadecanoyl, iso-C17) + fa11coa, Iso-C17:0 CoA Isoheptadecanoyl-CoA → CoA + 1,2-diisoheptadecanoyl-sn-glycerol 3-phosphate (15-methyl-hexadecanoyl, iso-C17)  (cytoplasm)
   Genes: ERR1204066.contigs.RAST.CDS.1052

118. isoheptadecanoyl-phosphatidate cytidylyltransferase (DASYNI17), EC 2.7.7.41
   CTP + H+ + 1,2-diisoheptadecanoyl-sn-glycerol 3-phosphate (15-methyl-hexadecanoyl, iso-C17) → CDP-1,2-diisoheptadecanoylglycerol (15-methyl-hexadecanoyl, iso-C17) + Diphosphate  (cytoplasm)
   Genes: ERR1204066.contigs.RAST.CDS.250

119. isoheptadecanoyl-CDPdiacylglycerolsn-glycerol-3-phosphate 3-phosphatidyltransferase (PGSAI17), EC 2.7.8.5
   CDP-1,2-diisoheptadecanoylglycerol (15-methyl-hexadecanoyl, iso-C17) + Glycerol 3-phosphate → CMP + H+ + Phosphatidylglycerophosphate (15-methyl-hexadecanoyl, iso-C17)  (cytoplasm)
   Genes: ERR1204066.contigs.RAST.CDS.481 or ERR1204066.contigs.RAST.CDS.1999 or ERR1204066.contigs.RAST.CDS.2095

120. isoheptadecanoyl-Phosphatidylglycerophosphate phosphohydrolase (PGPPI17), EC 3.1.3.27
   H2O + Phosphatidylglycerophosphate (15-methyl-hexadecanoyl, iso-C17) → Phosphatidylglycerol (15-methyl-hexadecanoyl, iso-C17) + phosphate  (cytoplasm)
   Genes: ERR1204066.contigs.RAST.CDS.2600 or ERR1204066.contigs.RAST.CDS.2479

121. isoheptadecanoyl-CDPdiacylglycerol-serine O-phosphatidyltransferase (PSSAI17), EC 2.7.8.8
   CDP-1,2-diisoheptadecanoylglycerol (15-methyl-hexadecanoyl, iso-C17) + L-serine → CMP + H+ + Phosphatidylserine (15-methyl-hexadecanoyl, iso-C17)  (cytoplasm)
   Genes: ERR1204066.contigs.RAST.CDS.290

122. isoheptadecanoyl-phosphatidylserine decarboxylase (PSDI17), EC 4.1.1.65
   H+ + Phosphatidylserine (15-methyl-hexadecanoyl, iso-C17) → CO2 + Phosphatidylethanolamine (15-methyl-hexadecanoyl, iso-C17)  (cytoplasm)
   Genes: ERR1204066.contigs.RAST.CDS.291

123. glycerol-3-phosphate cytidylyltransferase (G3PCT), EC 2.7.7.39
   CTP + Glycerol 3-phosphate + H+ → CDPglycerol + Diphosphate  (cytoplasm)
   Genes: ERR1204066.contigs.RAST.CDS.2314

124. Glycerol-3-Phosphate Dehydrogenase (NAD) (G3PD1), EC 1.1.1.94
   Glycerol 3-phosphate + NAD+ ⇌ Dihydroxyacetone phosphate + H+ + NADH  (cytoplasm)
   Genes: ERR1204066.contigs.RAST.CDS.1931

125. glycerol-3-phosphate dehydrogenase (NADP) (G3PD2), EC 1.1.1.94
   Glycerol 3-phosphate + NADP+ → Dihydroxyacetone phosphate + H+ + NADPH  (cytoplasm)
   Genes: ERR1204066.contigs.RAST.CDS.1931

126. Phosphatidylserine syntase (n-C14:0) (PSSA140), EC 2.7.8.8
   CDP-1,2-ditetradecanoylglycerol + L-serine → CMP + H+ + phosphatidylserine (ditetradecanoyl, n-C14:0)  (cytoplasm)
   Genes: ERR1204066.contigs.RAST.CDS.290

127. Phosphatidylserine decarboxylase (n-C14:0) (PSD140), EC 4.1.1.65
   H+ + phosphatidylserine (ditetradecanoyl, n-C14:0) → CO2 + phosphatidylethanolamine (ditetradecanoyl, n-C14:0)  (cytoplasm)
   Genes: ERR1204066.contigs.RAST.CDS.291

128. Glycerophosphodiester Phosphodiesterase (Glycerophosphocholine) (GPDDA1), EC 3.1.4.2, 3.1.4.46
   sn-Glycero-3-phosphocholine + H2O → Choline + Glycerol 3-phosphate + H+  (cytoplasm)
   Genes: ERR1204066.contigs.RAST.CDS.284

129. Lysophospholipase L1 (2-acylglycerophosphoethanolamine, n-C12:0) (LPLIPAL1E120), EC 3.1.1.5
   1-Acyl-sn-glycero-3-phosphoethanolamine (n-C12:0) + H2O → laurate + sn-Glycero-3-phosphoethanolamine + H+  (cytoplasm)
   Genes: ERR1204066.contigs.RAST.CDS.2087

130. Glycerophosphodiester phosphodiesterase (Glycerophosphoethanolamine) (GPDDA2), EC 3.1.4.46
   sn-Glycero-3-phosphoethanolamine + H2O → Ethanolamine + Glycerol 3-phosphate + H+  (cytoplasm)
   Genes: ERR1204066.contigs.RAST.CDS.284

131. Lysophospholipase L1 (2-acylglycerophosphoethanolamine, n-C14:0) (LPLIPAL1E140), EC 3.1.1.5
   1-Acyl-sn-glycero-3-phosphoethanolamine (n-C14:0) + H2O → sn-Glycero-3-phosphoethanolamine + H+ + tetradecanoate (n-C14:0)  (cytoplasm)
   Genes: ERR1204066.contigs.RAST.CDS.2087

132. Lysophospholipase L1 (2-acylglycerophosphoethanolamine, n-C14:1) (LPLIPAL1E141), EC 3.1.1.5
   1-Acyl-sn-glycero-3-phosphoethanolamine (n-C14:1) + H2O → sn-Glycero-3-phosphoethanolamine + H+ + tetradecenoate (n-C14:1)  (cytoplasm)
   Genes: ERR1204066.contigs.RAST.CDS.2087

133. Lysophospholipase L1 (2-acylglycerophosphoethanolamine, n-C16:0) (LPLIPAL1E160), EC 3.1.1.5
   1-Acyl-sn-glycero-3-phosphoethanolamine (n-C16:0) + H2O → sn-Glycero-3-phosphoethanolamine + H+ + Hexadecanoate (n-C16:0)  (cytoplasm)
   Genes: ERR1204066.contigs.RAST.CDS.2087

134. Lysophospholipase L1 (2-acylglycerophosphoethanolamine, n-C16:1) (LPLIPAL1E161), EC 3.1.1.5
   1-Acyl-sn-glycero-3-phosphoethanolamine (n-C16:1) + H2O → sn-Glycero-3-phosphoethanolamine + H+ + Hexadecenoate (n-C16:1)  (cytoplasm)
   Genes: ERR1204066.contigs.RAST.CDS.2087

135. Lysophospholipase L1 (2-acylglycerophosphoethanolamine, n-C18:0) (LPLIPAL1E180), EC 3.1.1.5
   1-Acyl-sn-glycero-3-phosphoethanolamine (n-C18:0) + H2O → sn-Glycero-3-phosphoethanolamine + H+ + octadecanoate (n-C18:0)  (cytoplasm)
   Genes: ERR1204066.contigs.RAST.CDS.2087

136. Lysophospholipase L1 (2-acylglycerophosphoethanolamine, n-C18:1) (LPLIPAL1E181), EC 3.1.1.5
   1-Acyl-sn-glycero-3-phosphoethanolamine (n-C18:1) + H2O → sn-Glycero-3-phosphoethanolamine + H+ + octadecenoate (n-C18:1)  (cytoplasm)
   Genes: ERR1204066.contigs.RAST.CDS.2087

137. Lysophospholipase L1 (2-acylglycerophosphoglycerol, n-C12:0) (LPLIPAL1G120), EC 3.1.1.5
   1-Acyl-sn-glycero-3-phosphoglycerol (n-C12:0) + H2O → laurate + Glycerophosphoglycerol + H+  (cytoplasm)
   Genes: ERR1204066.contigs.RAST.CDS.2087

138. Glycerophosphodiester phosphodiesterase (Glycerophosphoglycerol) (GPDDA4), EC 3.1.4.46
   Glycerophosphoglycerol + H2O → Glycerol 3-phosphate + Glycerol + H+  (cytoplasm)
   Genes: ERR1204066.contigs.RAST.CDS.284

139. Lysophospholipase L1 (2-acylglycerophosphoglycerol, n-C14:0) (LPLIPAL1G140), EC 3.1.1.5
   1-Acyl-sn-glycero-3-phosphoglycerol (n-C14:0) + H2O → Glycerophosphoglycerol + H+ + tetradecanoate (n-C14:0)  (cytoplasm)
   Genes: ERR1204066.contigs.RAST.CDS.2087

140. Lysophospholipase L1 (2-acylglycerophosphoglycerol, n-C14:1) (LPLIPAL1G141), EC 3.1.1.5
   1-Acyl-sn-glycero-3-phosphoglycerol (n-C14:1) + H2O → Glycerophosphoglycerol + H+ + tetradecenoate (n-C14:1)  (cytoplasm)
   Genes: ERR1204066.contigs.RAST.CDS.2087

141. Lysophospholipase L1 (2-acylglycerophosphoglycerol, n-C16:0) (LPLIPAL1G160), EC 3.1.1.5
   1-Acyl-sn-glycero-3-phosphoglycerol (n-C16:0) + H2O → Glycerophosphoglycerol + H+ + Hexadecanoate (n-C16:0)  (cytoplasm)
   Genes: ERR1204066.contigs.RAST.CDS.2087

142. Lysophospholipase L1 (2-acylglycerophosphoglycerol, n-C16:1) (LPLIPAL1G161), EC 3.1.1.5
   1-Acyl-sn-glycero-3-phosphoglycerol (n-C16:1) + H2O → Glycerophosphoglycerol + H+ + Hexadecenoate (n-C16:1)  (cytoplasm)
   Genes: ERR1204066.contigs.RAST.CDS.2087

143. Lysophospholipase L1 (2-acylglycerophosphoglycerol, n-C18:0) (LPLIPAL1G180), EC 3.1.1.5
   1-Acyl-sn-glycero-3-phosphoglycerol (n-C18:0) + H2O → Glycerophosphoglycerol + H+ + octadecanoate (n-C18:0)  (cytoplasm)
   Genes: ERR1204066.contigs.RAST.CDS.2087

144. Lysophospholipase L1 (2-acylglycerophosphoglycerol, n-C18:1) (LPLIPAL1G181), EC 3.1.1.5
   1-Acyl-sn-glycero-3-phosphoglycerol (n-C18:1) + H2O → Glycerophosphoglycerol + H+ + octadecenoate (n-C18:1)  (cytoplasm)
   Genes: ERR1204066.contigs.RAST.CDS.2087

145. Lysophospholipase L2 (2-acylglycerophosphotidate, n-C12:0) (LPLIPAL2A120), EC 3.1.1.5
   2-dodecanoyl-sn-glycerol 3-phosphate + H2O → laurate + Glycerol 3-phosphate + 2 H+  (cytoplasm)
   Genes: ERR1204066.contigs.RAST.CDS.2087

146. Lysophospholipase L2 (2-acylglycerophosphotidate, n-C14:0) (LPLIPAL2A140), EC 3.1.1.5
   2-tetradecanoyl-sn-glycerol 3-phosphate + H2O → Glycerol 3-phosphate + 2 H+ + tetradecanoate (n-C14:0)  (cytoplasm)
   Genes: ERR1204066.contigs.RAST.CDS.2087

147. Lysophospholipase L2 (2-acylglycerophosphotidate, n-C14:1) (LPLIPAL2A141), EC 3.1.1.5
   2-tetradec-7-enoyl-sn-glycerol 3-phosphate + H2O → Glycerol 3-phosphate + 2 H+ + tetradecenoate (n-C14:1)  (cytoplasm)
   Genes: ERR1204066.contigs.RAST.CDS.2087

148. Lysophospholipase L2 (2-acylglycerophosphotidate, n-C16:0) (LPLIPAL2A160), EC 3.1.1.5
   2-hexadecanoyl-sn-glycerol 3-phosphate + H2O → Glycerol 3-phosphate + 2 H+ + Hexadecanoate (n-C16:0)  (cytoplasm)
   Genes: ERR1204066.contigs.RAST.CDS.2087

149. Lysophospholipase L2 (2-acylglycerophosphotidate, n-C16:1) (LPLIPAL2A161), EC 3.1.1.5
   2-hexadec-9-enoyl-sn-glycerol 3-phosphate + H2O → Glycerol 3-phosphate + 2 H+ + Hexadecenoate (n-C16:1)  (cytoplasm)
   Genes: ERR1204066.contigs.RAST.CDS.2087

150. Lysophospholipase L2 (2-acylglycerophosphotidate, n-C18:0) (LPLIPAL2A180), EC 3.1.1.5
   2-octadecanoyl-sn-glycerol 3-phosphate + H2O → Glycerol 3-phosphate + 2 H+ + octadecanoate (n-C18:0)  (cytoplasm)
   Genes: ERR1204066.contigs.RAST.CDS.2087

151. Lysophospholipase L2 (2-acylglycerophosphotidate, n-C18:1) (LPLIPAL2A181), EC 3.1.1.5
   2-octadec-11-enoyl-sn-glycerol 3-phosphate + H2O → Glycerol 3-phosphate + 2 H+ + octadecenoate (n-C18:1)  (cytoplasm)
   Genes: ERR1204066.contigs.RAST.CDS.2087

152. Lysophospholipase L2 (2-acylglycerophosphoethanolamine, n-C12:0) (LPLIPAL2E120), EC 3.1.1.5
   2-Acyl-sn-glycero-3-phosphoethanolamine (n-C12:0) + H2O → laurate + sn-Glycero-3-phosphoethanolamine + H+  (cytoplasm)
   Genes: ERR1204066.contigs.RAST.CDS.2087

153. Lysophospholipase L2 (2-acylglycerophosphoethanolamine, n-C14:0) (LPLIPAL2E140), EC 3.1.1.5
   2-Acyl-sn-glycero-3-phosphoethanolamine (n-C14:0) + H2O → sn-Glycero-3-phosphoethanolamine + H+ + tetradecanoate (n-C14:0)  (cytoplasm)
   Genes: ERR1204066.contigs.RAST.CDS.2087

154. Lysophospholipase L2 (2-acylglycerophosphoethanolamine, n-C14:1) (LPLIPAL2E141), EC 3.1.1.5
   2-Acyl-sn-glycero-3-phosphoethanolamine (n-C14:1) + H2O → sn-Glycero-3-phosphoethanolamine + H+ + tetradecenoate (n-C14:1)  (cytoplasm)
   Genes: ERR1204066.contigs.RAST.CDS.2087

155. Lysophospholipase L2 (2-acylglycerophosphoethanolamine, n-C16:0) (LPLIPAL2E160), EC 3.1.1.5
   2-Acyl-sn-glycero-3-phosphoethanolamine (n-C16:0) + H2O → sn-Glycero-3-phosphoethanolamine + H+ + Hexadecanoate (n-C16:0)  (cytoplasm)
   Genes: ERR1204066.contigs.RAST.CDS.2087

156. Lysophospholipase L2 (2-acylglycerophosphoethanolamine, n-C16:1) (LPLIPAL2E161), EC 3.1.1.5
   2-Acyl-sn-glycero-3-phosphoethanolamine (n-C16:1) + H2O → sn-Glycero-3-phosphoethanolamine + H+ + Hexadecenoate (n-C16:1)  (cytoplasm)
   Genes: ERR1204066.contigs.RAST.CDS.2087

157. Lysophospholipase L2 (2-acylglycerophosphoethanolamine, n-C18:0) (LPLIPAL2E180), EC 3.1.1.5
   2-Acyl-sn-glycero-3-phosphoethanolamine (n-C18:0) + H2O → sn-Glycero-3-phosphoethanolamine + H+ + octadecanoate (n-C18:0)  (cytoplasm)
   Genes: ERR1204066.contigs.RAST.CDS.2087

158. Lysophospholipase L2 (2-acylglycerophosphoethanolamine, n-C18:1) (LPLIPAL2E181), EC 3.1.1.5
   2-Acyl-sn-glycero-3-phosphoethanolamine (n-C18:1) + H2O → sn-Glycero-3-phosphoethanolamine + H+ + octadecenoate (n-C18:1)  (cytoplasm)
   Genes: ERR1204066.contigs.RAST.CDS.2087

159. Lysophospholipase L2 (2-acylglycerophosphoglycerol, n-C12:0) (LPLIPAL2G120), EC 3.1.1.5
   2-Acyl-sn-glycero-3-phosphoglycerol (n-C12:0) + H2O → laurate + Glycerophosphoglycerol + H+  (cytoplasm)
   Genes: ERR1204066.contigs.RAST.CDS.2087

160. Lysophospholipase L2 (2-acylglycerophosphoglycerol, n-C14:0) (LPLIPAL2G140), EC 3.1.1.5
   2-Acyl-sn-glycero-3-phosphoglycerol (n-C14:0) + H2O → Glycerophosphoglycerol + H+ + tetradecanoate (n-C14:0)  (cytoplasm)
   Genes: ERR1204066.contigs.RAST.CDS.2087

161. Lysophospholipase L2 (2-acylglycerophosphoglycerol, n-C14:1) (LPLIPAL2G141), EC 3.1.1.5
   2-Acyl-sn-glycero-3-phosphoglycerol (n-C14:1) + H2O → Glycerophosphoglycerol + H+ + tetradecenoate (n-C14:1)  (cytoplasm)
   Genes: ERR1204066.contigs.RAST.CDS.2087

162. Lysophospholipase L2 (2-acylglycerophosphoglycerol, n-C16:0) (LPLIPAL2G160), EC 3.1.1.5
   2-Acyl-sn-glycero-3-phosphoglycerol (n-C16:0) + H2O → Glycerophosphoglycerol + H+ + Hexadecanoate (n-C16:0)  (cytoplasm)
   Genes: ERR1204066.contigs.RAST.CDS.2087

163. Lysophospholipase L2 (2-acylglycerophosphoglycerol, n-C16:1) (LPLIPAL2G161), EC 3.1.1.5
   2-Acyl-sn-glycero-3-phosphoglycerol (n-C16:1) + H2O → Glycerophosphoglycerol + H+ + Hexadecenoate (n-C16:1)  (cytoplasm)
   Genes: ERR1204066.contigs.RAST.CDS.2087

164. Lysophospholipase L2 (2-acylglycerophosphoglycerol, n-C18:0) (LPLIPAL2G180), EC 3.1.1.5
   2-Acyl-sn-glycero-3-phosphoglycerol (n-C18:0) + H2O → Glycerophosphoglycerol + H+ + octadecanoate (n-C18:0)  (cytoplasm)
   Genes: ERR1204066.contigs.RAST.CDS.2087

165. Lysophospholipase L2 (2-acylglycerophosphoglycerol, n-C18:1) (LPLIPAL2G181), EC 3.1.1.5
   2-Acyl-sn-glycero-3-phosphoglycerol (n-C18:1) + H2O → Glycerophosphoglycerol + H+ + octadecenoate (n-C18:1)  (cytoplasm)
   Genes: ERR1204066.contigs.RAST.CDS.2087